# Streptomycin biosynthesis - Stackebrandtia nassauensis
KEGG pathway sna00521
Organism: Stackebrandtia nassauensis (Prokaryotes > Bacteria > Actinomycetota > Stackebrandtia)
Genes are placed on KEGG's reference pathway by orthology. The organism may not use every step.
Class: Metabolism > Biosynthesis of other secondary metabolites

Streptomycin is an aminocyclitol-aminoglycoside antibiotic produced by Streptomyces griseus. Streptomycin consists of aminocyclitol (streptidine), 6-deoxyhexose (streptose), and N-methyl-L-glucosamine moieties, which are formed by independent biosynthetic pathways. All of the moieties are derived from D-glucose. The streptidine moiety is synthesized via myo-inositol, which is then oxidized at C-1 and transaminated to give scyllo-inosamine. After phosphorylation, the compound is transamidinated by arginine. The same procedure is repeated at the C-3 position. The streptose moiety is made from D-glucose via a dTDP-glucose pathway. The exact biosynthetic route for the N-methyl-L-glucosamine moiety is unknown, though the biosynthetic gene cluster have been proposed.

Reactions:
- dTDP-4-dehydro-beta-L-rhamnose => dTDP-L-rhamnose. dTDP-L-rhamnose + NADP+ <=> dTDP-4-dehydro-beta-L-rhamnose + NADPH + H+ (R02777, EC 1.1.1.133). Catalysed by dTDP-4-dehydrorhamnose reductase: Snas_1248.
- D-Glucose 6-phosphate <=> 1D-myo-Inositol 3-phosphate (R07324, EC 5.5.1.4). Catalysed by myo-inositol-1-phosphate synthase: Snas_5921.
- 1D-myo-Inositol 3-phosphate => myo-Inositol. 1D-myo-Inositol 3-phosphate + H2O <=> myo-Inositol + Orthophosphate (R01187, EC 3.1.3.25). Catalysed by myo-inositol-1(or 4)-monophosphatase: Snas_1805.
- myo-Inositol => 2,4,6/3,5-Pentahydroxycyclohexanone. myo-Inositol + NAD+ <=> 2,4,6/3,5-Pentahydroxycyclohexanone + NADH + H+ (R01183, EC 1.1.1.18). Catalysed by myo-inositol 2-dehydrogenase / D-chiro-inositol 1-dehydrogenase: Snas_0653.
- D-Glucose => D-Glucose 6-phosphate. ATP + D-Glucose <=> ADP + D-Glucose 6-phosphate (R00299, EC 2.7.1.2). Catalysed by glucokinase: Snas_6210, Snas_4866, Snas_2267.
